One subsystem of AGORA2 Bifidobacterium adolescentis ERR2230053, a genome-scale metabolic model of Bifidobacterium adolescentis ERR2230053, version 2.01: 16 reactions and 21 genes.

- 5 Methyltetrahydropteroyltri L glutamate + S-Adenosyl-L-homocysteine + H+ <-> S-Adenosyl-L-methionine + Tetrahydropteroyltri L glutamate in the cytosol. Methyltransferase (EC 2.1.1.-), encoded by ERR2230053.contigs.RAST.CDS.2207.
- S-Adenosyl-L-homocysteine + H2O <-> Adenosine + L-homocysteine in the cytosol. Adenosylhomocysteinase (EC 3.3.1.1), encoded by ERR2230053.contigs.RAST.CDS.1076.
- O-Acetyl-L-homoserine + Reduced thioredoxin + thiosulfate(2-) <-> Acetate + H+ + L-homocysteine + Sulfite + Oxidized thioredoxin in the cytosol. O-Acetyl-L-homoserine acetate-lyase (EC 2.5.1.49), encoded by ERR2230053.contigs.RAST.CDS.3037 or ERR2230053.contigs.RAST.CDS.319 or ERR2230053.contigs.RAST.CDS.2839.
- L-homocysteine + L-serine -> L-cystathionine + H2O in the cytosol. Cystathionine Beta-Synthase (EC 4.2.1.22), encoded by ERR2230053.contigs.RAST.CDS.2962.
- L-cystathionine + H2O -> 2-Oxobutanoate + L-cysteine + Ammonium in the cytosol. Cystathionine G-Lyase (EC 4.4.1.1), encoded by ERR2230053.contigs.RAST.CDS.2961 or ERR2230053.contigs.RAST.CDS.2945 or ERR2230053.contigs.RAST.CDS.14.
- L-cysteine + H2O -> Hydrogen sulfide + Ammonium + Pyruvate in the cytosol. Cysteine Desulfhydrase (EC 4.4.1.1), encoded by ERR2230053.contigs.RAST.CDS.14 or ERR2230053.contigs.RAST.CDS.2961 or ERR2230053.contigs.RAST.CDS.2945.
- O-Acetyl-L-homoserine + Hydrogen sulfide -> Acetate + H+ + L-homocysteine in the cytosol. O-acetylhomoserine (thiol)-lyase (EC 2.5.1.49), encoded by ERR2230053.contigs.RAST.CDS.3037 or ERR2230053.contigs.RAST.CDS.2839 or ERR2230053.contigs.RAST.CDS.319.
- 5 Methyltetrahydropteroyltri L glutamate + L-homocysteine -> L-methionine + Tetrahydropteroyltri L glutamate in the cytosol. 5 methyltetrahydropteroyltriglutamate homocysteine S methyltransferase (EC 2.1.1.14), encoded by ERR2230053.contigs.RAST.CDS.2207.
- ATP + H2O + L-methionine -> S-Adenosyl-L-methionine + phosphate + Diphosphate in the cytosol. Methionine Adenosyltransferase (EC 2.5.1.6), encoded by ERR2230053.contigs.RAST.CDS.2899.
- L-Methionine Sulfoxide + Reduced thioredoxin <-> H2O + L-methionine + Oxidized thioredoxin in the cytosol. L-methionine-S-oxide reductase, reversible (EC 1.8.4.13, 1.8.4.14), encoded by ERR2230053.contigs.RAST.CDS.1293.
- Hydrogen sulfide + O-Succinyl-L-homoserine -> H+ + L-homocysteine + Succinate in the cytosol. O-succinylhomoserine lyase (H2S), irreversible (EC 4.2.99.9), encoded by ERR2230053.contigs.RAST.CDS.3037 or ERR2230053.contigs.RAST.CDS.319 or ERR2230053.contigs.RAST.CDS.2839.
- L-cystathionine + H2O -> L-homocysteine + Ammonium + Pyruvate in the cytosol. cystathionine b-lyase (EC 4.4.1.8), encoded by ERR2230053.contigs.RAST.CDS.2526 or ERR2230053.contigs.RAST.CDS.1090.
- S-Adenosyl-L-homocysteine + H2O <-> Adenine + S-Ribosyl-L-homocysteine in the cytosol. S-adenosylhomocysteine nucleosidase reversible (EC 3.2.2.9), encoded by (ERR2230053.contigs.RAST.CDS.977 or ERR2230053.contigs.RAST.CDS.3175) and (ERR2230053.contigs.RAST.CDS.3175 or ERR2230053.contigs.RAST.CDS.977).
- S-Ribosyl-L-homocysteine -> 4,5-dihydroxy-2,3-pentanedione + L-homocysteine in the cytosol. S-ribosylhomocysteine cleavage enzyme (EC 4.4.1.21), encoded by ERR2230053.contigs.RAST.CDS.1542 or ERR2230053.contigs.RAST.CDS.2959.
- L-homoserine + Succinyl-CoA -> CoA + O-Succinyl-L-homoserine in the cytosol. homoserine O-succinyltransferase (EC 2.3.1.46), encoded by ERR2230053.contigs.RAST.CDS.1952 or ERR2230053.contigs.RAST.CDS.126.
- L-serine -> Ammonium + Pyruvate in the cytosol. L-Serine Ammonia-Lyase Ec:4.3.1.17, encoded by (ERR2230053.contigs.RAST.CDS.2094 or ERR2230053.contigs.RAST.CDS.771) and (ERR2230053.contigs.RAST.CDS.2094 or ERR2230053.contigs.RAST.CDS.771).

Genes: ERR2230053.contigs.RAST.CDS.2207, ERR2230053.contigs.RAST.CDS.1076, ERR2230053.contigs.RAST.CDS.977, ERR2230053.contigs.RAST.CDS.3175, ERR2230053.contigs.RAST.CDS.3037, ERR2230053.contigs.RAST.CDS.2839, ERR2230053.contigs.RAST.CDS.319, ERR2230053.contigs.RAST.CDS.14, ERR2230053.contigs.RAST.CDS.2961, ERR2230053.contigs.RAST.CDS.2945, ERR2230053.contigs.RAST.CDS.2526, ERR2230053.contigs.RAST.CDS.1090, ERR2230053.contigs.RAST.CDS.2962, ERR2230053.contigs.RAST.CDS.1952, ERR2230053.contigs.RAST.CDS.126, ERR2230053.contigs.RAST.CDS.2899, ERR2230053.contigs.RAST.CDS.1293, ERR2230053.contigs.RAST.CDS.1542, ERR2230053.contigs.RAST.CDS.2959, ERR2230053.contigs.RAST.CDS.2094, ERR2230053.contigs.RAST.CDS.771

Subsystem: Methionine and cysteine metabolism